UDP-N-acetyl-alpha-D-glucosamine biosynthesis in Lentilactobacillus otakiensis DSM 19908 = JCM 15040

Class: Nucleotide-sugar biosynthesis. Proteins placed by automatic annotation (unreviewed entries).

Sub-pathway: UDP-N-acetyl-alpha-D-glucosamine from N-acetyl-alpha-D-glucosamine 1-phosphate
Step 1 of 1: UDP-N-acetylglucosamine diphosphorylase (EC 2.7.7.23); glucosamine-1-phosphate N-acetyltransferase (EC 2.3.1.157). Genes: glmU (LOT_2061, S4NU86)
  N-acetyl-alpha-D-glucosamine 1-phosphate + UTP + H(+) = UDP-N-acetyl-alpha-D-glucosamine + diphosphate [RHEA:13509]
  alpha-D-glucosamine 1-phosphate + acetyl-CoA = N-acetyl-alpha-D-glucosamine 1-phosphate + CoA + H(+) [RHEA:13725]
